L-tryptophan biosynthesis in Halarcobacter anaerophilus

Class: Amino-acid biosynthesis. Proteins placed by automatic annotation (unreviewed entries).

Sub-pathway: L-tryptophan from chorismate
Step 2 of 5: anthranilate phosphoribosyltransferase (EC 2.4.2.18). Genes: trpD (CRV06_05010, A0A4Q0Y2W1)
  N-(5-phospho-beta-D-ribosyl)anthranilate + diphosphate = 5-phospho-alpha-D-ribose 1-diphosphate + anthranilate [RHEA:11768]
Step 3 of 5: phosphoribosylanthranilate isomerase (EC 5.3.1.24). Genes: trpF (CRV06_01490, A0A4Q0Y6Y9)
  N-(5-phospho-beta-D-ribosyl)anthranilate = 1-(2-carboxyphenylamino)-1-deoxy-D-ribulose 5-phosphate [RHEA:21540]
Step 4 of 5: indole-3-glycerol-phosphate synthase (EC 4.1.1.48). Genes: trpC (CRV06_01435, A0A4V1LQG8)
  1-(2-carboxyphenylamino)-1-deoxy-D-ribulose 5-phosphate + H(+) = (1S,2R)-1-C-(indol-3-yl)glycerol 3-phosphate + CO2 + H2O [RHEA:23476]
Step 5 of 5: tryptophan synthase (EC 4.2.1.20). Genes: trpB (CRV06_12930, A0A4Q0XVV2), trpA (CRV06_08095, A0A4Q0Y045), trpB (CRV06_04930, A0A4V1LQ57)
  (1S,2R)-1-C-(indol-3-yl)glycerol 3-phosphate + L-serine = D-glyceraldehyde 3-phosphate + L-tryptophan + H2O [RHEA:10532]
